Biotin biosynthesis in Aequoribacter fuscus IMCC3088

Genome GCF_009910365.1 (Gammaproteobacteria); 4 of 8 orthologous groups present.

- UbiE, Ubiquinone/menaquinone biosynthesis C-methylase UbiE/MenG (COG2226): EYZ66_RS00265 (WP_009574569.1, 238 aa), EYZ66_RS00360 (WP_009574550.1, 275 aa), EYZ66_RS05640 (WP_160195615.1, 205 aa), EYZ66_RS06850 (WP_009575417.1, 252 aa), EYZ66_RS08330 (WP_160195641.1, 268 aa), EYZ66_RS13275 (WP_009575272.1, 250 aa), EYZ66_RS13435 (WP_009576341.1, 333 aa), EYZ66_RS13505 (WP_009576355.1, 193 aa)
- CypX, Cytochrome P450 (COG2124; EC 1.14.14.46): EYZ66_RS02480 (WP_009575910.1, 463 aa), EYZ66_RS05535 (WP_160195614.1, 422 aa), EYZ66_RS06340 (WP_009576709.1, 424 aa)
  a C2-C8-saturated long-chain fatty acyl-[ACP] + 2 reduced [flavodoxin] + 3 O2 = 6-carboxyhexanoyl-[ACP] + a fatty aldehyde + 2 oxidized [flavodoxin] + 3 H2O + 3 H(+)
- BioA, Adenosylmethionine-8-amino-7-oxononanoate aminotransferase (COG0161; EC 2.6.1.62): EYZ66_RS03345 (WP_009576890.1, 460 aa), EYZ66_RS13855 (WP_040815709.1, 464 aa)
  (8S)-8-amino-7-oxononanoate + S-adenosyl-L-methionine = S-adenosyl-4-methylsulfanyl-2-oxobutanoate + (7R,8S)-7,8-diammoniononanoate
- BirA2, Biotin-protein ligase (COG0340; EC 6.3.4.15): EYZ66_RS11710 (WP_009575175.1, 324 aa)
  biotin + L-lysyl-[protein] + ATP = N(6)-biotinyl-L-lysyl-[protein] + AMP + diphosphate + H(+)
Not found in this genome: BioW (COG1424), BioF (COG0156), BioD (COG0132), BioB (COG0502)
